# Fatty acid elongation - Pelodiscus sinensis (Chinese soft-shelled turtle)
KEGG pathway pss00062
Organism: Pelodiscus sinensis (Chinese soft-shelled turtle) (Eukaryotes > Animals > Reptiles > Testudines)
Genes are placed on KEGG's reference pathway by orthology. The organism may not use every step.
Class: Metabolism > Lipid metabolism

## Fatty acid elongation in mitochondria (module M00085, complete in this genome)
1) Acyl-CoA + Acetyl-CoA => 3-Oxoacyl-CoA. Acyl-CoA + Acetyl-CoA <=> CoA + 3-Oxoacyl-CoA (R00391, EC 2.3.1.16). Catalysed by acetyl-CoA acyltransferase 2: ACAA2 (102446655); acetyl-CoA acyltransferase: HADHB (102461261).
2) 3-Oxoacyl-CoA <=> (3S)-3-Hydroxyacyl-CoA. (3S)-3-Hydroxyacyl-CoA + NAD+ <=> 3-Oxoacyl-CoA + NADH + H+ (R01778, EC 1.1.1.211, 1.1.1.35). Catalysed by 3-hydroxyacyl-CoA dehydrogenase: HADH (102443484); enoyl-CoA hydratase / long-chain 3-hydroxyacyl-CoA dehydrogenase: HADHA (102461507).
3) (3S)-3-Hydroxyacyl-CoA <=> trans-2,3-Dehydroacyl-CoA. (3S)-3-Hydroxyacyl-CoA <=> trans-2,3-Dehydroacyl-CoA + H2O (R02685, EC 4.2.1.17). Catalysed by enoyl-CoA hydratase: ECHS1 (102444046); enoyl-CoA hydratase / long-chain 3-hydroxyacyl-CoA dehydrogenase: HADHA.
4) trans-2,3-Dehydroacyl-CoA => Acyl-CoA. Acyl-CoA + NADP+ <=> trans-2,3-Dehydroacyl-CoA + NADPH + H+ (R07162, EC 1.3.1.38). Catalysed by mitochondrial enoyl-[acyl-carrier protein] reductase / trans-2-enoyl-CoA reductase: MECR (102462953).
5) From the substrate of step 1: Butanoyl-CoA + Acetyl-CoA => 3-Oxohexanoyl-CoA. Acetyl-CoA + Butanoyl-CoA <=> CoA + 3-Oxohexanoyl-CoA (R01177, EC 2.3.1.16). Catalysed by acetyl-CoA acyltransferase 2: ACAA2; acetyl-CoA acyltransferase: HADHB.
6) 3-Oxohexanoyl-CoA <=> (S)-Hydroxyhexanoyl-CoA. (S)-Hydroxyhexanoyl-CoA + NAD+ <=> 3-Oxohexanoyl-CoA + NADH + H+ (R04748, EC 1.1.1.211, 1.1.1.35). Catalysed by 3-hydroxyacyl-CoA dehydrogenase: HADH; enoyl-CoA hydratase / long-chain 3-hydroxyacyl-CoA dehydrogenase: HADHA.
7) (S)-Hydroxyhexanoyl-CoA <=> trans-Hex-2-enoyl-CoA. (S)-Hydroxyhexanoyl-CoA <=> trans-Hex-2-enoyl-CoA + H2O (R04749, EC 4.2.1.17). Catalysed by enoyl-CoA hydratase: ECHS1; enoyl-CoA hydratase / long-chain 3-hydroxyacyl-CoA dehydrogenase: HADHA.
8) trans-Hex-2-enoyl-CoA => Hexanoyl-CoA. trans-Hex-2-enoyl-CoA + NADPH + H+ <=> Hexanoyl-CoA + NADP+ (R06985, EC 1.3.1.38). Catalysed by mitochondrial enoyl-[acyl-carrier protein] reductase / trans-2-enoyl-CoA reductase: MECR.
9) Hexanoyl-CoA + Acetyl-CoA => 3-Oxooctanoyl-CoA. Hexanoyl-CoA + Acetyl-CoA <=> CoA + 3-Oxooctanoyl-CoA (R04747, EC 2.3.1.16). Catalysed by acetyl-CoA acyltransferase 2: ACAA2; acetyl-CoA acyltransferase: HADHB.
10) 3-Oxooctanoyl-CoA <=> (S)-3-Hydroxyoctanoyl-CoA. (S)-3-Hydroxyoctanoyl-CoA + NAD+ <=> 3-Oxooctanoyl-CoA + NADH + H+ (R04745, EC 1.1.1.211, 1.1.1.35). Catalysed by 3-hydroxyacyl-CoA dehydrogenase: HADH; enoyl-CoA hydratase / long-chain 3-hydroxyacyl-CoA dehydrogenase: HADHA.
11) (S)-3-Hydroxyoctanoyl-CoA <=> trans-Oct-2-enoyl-CoA. (S)-3-Hydroxyoctanoyl-CoA <=> trans-Oct-2-enoyl-CoA + H2O (R04746, EC 4.2.1.17). Catalysed by enoyl-CoA hydratase: ECHS1; enoyl-CoA hydratase / long-chain 3-hydroxyacyl-CoA dehydrogenase: HADHA.
12) trans-Oct-2-enoyl-CoA => Octanoyl-CoA. Octanoyl-CoA + NADP+ <=> trans-Oct-2-enoyl-CoA + NADPH + H+ (R03776, EC 1.3.1.38). Catalysed by mitochondrial enoyl-[acyl-carrier protein] reductase / trans-2-enoyl-CoA reductase: MECR.
13) Octanoyl-CoA + Acetyl-CoA => 3-Oxodecanoyl-CoA. Octanoyl-CoA + Acetyl-CoA <=> CoA + 3-Oxodecanoyl-CoA (R03778, EC 2.3.1.16). Catalysed by acetyl-CoA acyltransferase 2: ACAA2; acetyl-CoA acyltransferase: HADHB.
14) 3-Oxodecanoyl-CoA <=> (S)-Hydroxydecanoyl-CoA. (S)-Hydroxydecanoyl-CoA + NAD+ <=> 3-Oxodecanoyl-CoA + NADH + H+ (R04743, EC 1.1.1.211, 1.1.1.35). Catalysed by 3-hydroxyacyl-CoA dehydrogenase: HADH; enoyl-CoA hydratase / long-chain 3-hydroxyacyl-CoA dehydrogenase: HADHA.
15) (S)-Hydroxydecanoyl-CoA <=> trans-Dec-2-enoyl-CoA. (S)-Hydroxydecanoyl-CoA <=> trans-Dec-2-enoyl-CoA + H2O (R04744, EC 4.2.1.17). Catalysed by enoyl-CoA hydratase: ECHS1; enoyl-CoA hydratase / long-chain 3-hydroxyacyl-CoA dehydrogenase: HADHA.
16) trans-Dec-2-enoyl-CoA => Decanoyl-CoA. Decanoyl-CoA + NADP+ <=> trans-Dec-2-enoyl-CoA + NADPH + H+ (R04753, EC 1.3.1.38). Catalysed by mitochondrial enoyl-[acyl-carrier protein] reductase / trans-2-enoyl-CoA reductase: MECR.
17) Decanoyl-CoA + Acetyl-CoA => 3-Oxododecanoyl-CoA. Decanoyl-CoA + Acetyl-CoA <=> CoA + 3-Oxododecanoyl-CoA (R04742, EC 2.3.1.16). Catalysed by acetyl-CoA acyltransferase 2: ACAA2; acetyl-CoA acyltransferase: HADHB.
18) 3-Oxododecanoyl-CoA <=> (S)-3-Hydroxydodecanoyl-CoA. (S)-3-Hydroxydodecanoyl-CoA + NAD+ <=> 3-Oxododecanoyl-CoA + NADH + H+ (R04741, EC 1.1.1.211, 1.1.1.35). Catalysed by 3-hydroxyacyl-CoA dehydrogenase: HADH; enoyl-CoA hydratase / long-chain 3-hydroxyacyl-CoA dehydrogenase: HADHA.
19) (S)-3-Hydroxydodecanoyl-CoA <=> 2-trans-Dodecenoyl-CoA. (S)-3-Hydroxydodecanoyl-CoA <=> 2-trans-Dodecenoyl-CoA + H2O (R04170, EC 4.2.1.17). Catalysed by enoyl-CoA hydratase: ECHS1; enoyl-CoA hydratase / long-chain 3-hydroxyacyl-CoA dehydrogenase: HADHA.
20) 2-trans-Dodecenoyl-CoA => Lauroyl-CoA. Lauroyl-CoA + NADP+ <=> 2-trans-Dodecenoyl-CoA + NADPH + H+ (R03856, EC 1.3.1.38). Catalysed by mitochondrial enoyl-[acyl-carrier protein] reductase / trans-2-enoyl-CoA reductase: MECR.
21) Lauroyl-CoA + Acetyl-CoA => 3-Oxotetradecanoyl-CoA. Lauroyl-CoA + Acetyl-CoA <=> CoA + 3-Oxotetradecanoyl-CoA (R03858, EC 2.3.1.16). Catalysed by acetyl-CoA acyltransferase 2: ACAA2; acetyl-CoA acyltransferase: HADHB.
22) 3-Oxotetradecanoyl-CoA <=> (S)-3-Hydroxytetradecanoyl-CoA. (S)-3-Hydroxytetradecanoyl-CoA + NAD+ <=> 3-Oxotetradecanoyl-CoA + NADH (R04739, EC 1.1.1.211, 1.1.1.35). Catalysed by 3-hydroxyacyl-CoA dehydrogenase: HADH; enoyl-CoA hydratase / long-chain 3-hydroxyacyl-CoA dehydrogenase: HADHA.
23) (S)-3-Hydroxytetradecanoyl-CoA <=> trans-Tetradec-2-enoyl-CoA. (S)-3-Hydroxytetradecanoyl-CoA <=> trans-Tetradec-2-enoyl-CoA + H2O (R04740, EC 4.2.1.17). Catalysed by enoyl-CoA hydratase: ECHS1; enoyl-CoA hydratase / long-chain 3-hydroxyacyl-CoA dehydrogenase: HADHA.
24) trans-Tetradec-2-enoyl-CoA => Tetradecanoyl-CoA. Tetradecanoyl-CoA + NADP+ <=> trans-Tetradec-2-enoyl-CoA + NADPH + H+ (R03989, EC 1.3.1.38). Catalysed by mitochondrial enoyl-[acyl-carrier protein] reductase / trans-2-enoyl-CoA reductase: MECR.
25) Tetradecanoyl-CoA + Acetyl-CoA => 3-Oxopalmitoyl-CoA. Tetradecanoyl-CoA + Acetyl-CoA <=> CoA + 3-Oxopalmitoyl-CoA (R03991, EC 2.3.1.16). Catalysed by acetyl-CoA acyltransferase 2: ACAA2; acetyl-CoA acyltransferase: HADHB.
26) 3-Oxopalmitoyl-CoA <=> (S)-3-Hydroxyhexadecanoyl-CoA. (S)-3-Hydroxyhexadecanoyl-CoA + NAD+ <=> 3-Oxopalmitoyl-CoA + NADH + H+ (R04737, EC 1.1.1.211, 1.1.1.35). Catalysed by 3-hydroxyacyl-CoA dehydrogenase: HADH; enoyl-CoA hydratase / long-chain 3-hydroxyacyl-CoA dehydrogenase: HADHA.
27) (S)-3-Hydroxyhexadecanoyl-CoA <=> trans-Hexadec-2-enoyl-CoA. (S)-3-Hydroxyhexadecanoyl-CoA <=> trans-Hexadec-2-enoyl-CoA + H2O (R04738, EC 4.2.1.17). Catalysed by enoyl-CoA hydratase: ECHS1; enoyl-CoA hydratase / long-chain 3-hydroxyacyl-CoA dehydrogenase: HADHA.
28) trans-Hexadec-2-enoyl-CoA => Palmitoyl-CoA. Palmitoyl-CoA + NADP+ <=> trans-Hexadec-2-enoyl-CoA + NADPH + H+ (R01278, EC 1.3.1.38). Catalysed by mitochondrial enoyl-[acyl-carrier protein] reductase / trans-2-enoyl-CoA reductase: MECR.

## Further reactions
- Palmitoyl-CoA => Hexadecanoic acid. Palmitoyl-CoA + H2O <=> CoA + Hexadecanoic acid (R01274, EC 3.1.2.2, 3.1.2.22). Catalysed by acyl-coenzyme A thioesterase 1/2/4: 102447684, 102447939, 102448354; palmitoyl-protein thioesterase: PPT1 (102450927); acyl-coenzyme A thioesterase 7: ACOT7 (102461234).
- Malonyl-CoA + Very-long-chain acyl-CoA => Very-long-chain 3-oxoacyl-CoA. Very-long-chain acyl-CoA + Malonyl-CoA <=> Very-long-chain 3-oxoacyl-CoA + CO2 + CoA (R10825, EC 2.3.1.199). Catalysed by elongation of very long chain fatty acids protein 6: ELOVL6 (102452886), 102455762, ELOVL3 (112544680); elongation of very long chain fatty acids protein 2: ELOVL2 (102457606); elongation of very long chain fatty acids protein 5: ELOVL5 (102454353); elongation of very long chain fatty acids protein 1: ELOVL1 (102444349); elongation of very long chain fatty acids protein 4: ELOVL4 (102446236), 102463304, 102463792; elongation of very long chain fatty acids protein 7: ELOVL7 (102451620).
- Very-long-chain 3-oxoacyl-CoA => Very-long-chain (3R)-3-hydroxyacyl-CoA. Very-long-chain (3R)-3-hydroxyacyl-CoA + NADP+ <=> Very-long-chain 3-oxoacyl-CoA + NADPH + H+ (R10826, EC 1.1.1.330). Catalysed by 17beta-estradiol 17-dehydrogenase / very-long-chain 3-oxoacyl-CoA reductase: HSD17B12 (102445815), 112544543.
- Very-long-chain (3R)-3-hydroxyacyl-CoA => Very-long-chain trans-2,3-dehydroacyl-CoA. Very-long-chain (3R)-3-hydroxyacyl-CoA <=> Very-long-chain trans-2,3-dehydroacyl-CoA + H2O (R10827, EC 4.2.1.134). Catalysed by very-long-chain (3R)-3-hydroxyacyl-CoA dehydratase: HACD1 (102444601), HACD3 (102445253), HACD4 (102445343), HACD2 (102452110).
- Very-long-chain trans-2,3-dehydroacyl-CoA => Long-chain acyl-CoA. Very-long-chain acyl-CoA + NADP+ <=> Very-long-chain trans-2,3-dehydroacyl-CoA + NADPH + H+ (R10828, EC 1.3.1.93). Catalysed by very-long-chain enoyl-CoA reductase: TECR (102457301), 102459125.
- Long-chain acyl-CoA => Long-chain fatty acid. Long-chain acyl-CoA + H2O <=> Long-chain fatty acid + CoA (R09450, EC 3.1.2.2). Catalysed by acyl-coenzyme A thioesterase 1/2/4: 102447684, 102447939, 102448354; acyl-coenzyme A thioesterase THEM4: THEM4 (102461711); acyl-coenzyme A thioesterase 7: ACOT7; acyl-coenzyme A thioesterase MBLAC2: MBLAC2 (102443929).

## Modules complete in this genome
- Fatty acid elongation in endoplasmic reticulum (M00415)
- Fatty acid elongation in mitochondria (M00085)
